Selenocysteinyl-tRNA(Sec) biosynthesis in Cutibacterium porci

Class: Aminoacyl-tRNA biosynthesis. Proteins placed by automatic annotation (unreviewed entries).

Sub-pathway: L-seryl-tRNA(Sec) from L-serine and tRNA(Sec)
Step 1 of 1: serine--tRNA ligase (EC 6.1.1.11). Genes: serS (FYJ43_00225, A0A7K0J3M4)
  tRNA(Sec) + L-serine + ATP = L-seryl-tRNA(Sec) + AMP + diphosphate + H(+) [RHEA:42580]
  tRNA(Ser) + L-serine + ATP = L-seryl-tRNA(Ser) + AMP + diphosphate + H(+) [RHEA:12292]
